LPS core biosynthesis in Gibbsiella quercinecans

Class: Bacterial outer membrane biogenesis. Proteins placed by automatic annotation (unreviewed entries).

Member: ADP-glyceromanno-heptose 6-epimerase (EC 5.1.3.20). Genes: rfaD (AWC35_12015, A0A250B182)
  ADP-D-glycero-beta-D-manno-heptose = ADP-L-glycero-beta-D-manno-heptose [RHEA:17577]
Member: D-glycero-beta-D-manno-heptose-7-phosphate kinase (EC 2.7.1.167); D-glycero-beta-D-manno-heptose 1-phosphate adenylyltransferase (EC 2.7.7.70). Genes: hldE (AWC35_15260, A0A250B3B7)
  D-glycero-beta-D-manno-heptose 7-phosphate + ATP = D-glycero-beta-D-manno-heptose 1,7-bisphosphate + ADP + H(+) [RHEA:27473]
  D-glycero-beta-D-manno-heptose 1-phosphate + ATP + H(+) = ADP-D-glycero-beta-D-manno-heptose + diphosphate [RHEA:27465]
Member: lipid IVA 3-deoxy-D-manno-octulosonic acid transferase (EC 2.4.99.12); (Kdo)-lipid IVA 3-deoxy-D-manno-octulosonic acid transferase (EC 2.4.99.13). Genes: AWC35_11955 (A0A250B1B4)
  lipid IVA (E. coli) + CMP-3-deoxy-beta-D-manno-octulosonate = alpha-Kdo-(2->6)-lipid IVA (E. coli) + CMP + H(+) [RHEA:28066]
  alpha-Kdo-(2->6)-lipid IVA (E. coli) + CMP-3-deoxy-beta-D-manno-octulosonate = alpha-Kdo-(2->4)-alpha-Kdo-(2->6)-lipid IVA (E. coli) + CMP + H(+) [RHEA:28062]
